One subsystem of 2608999.3 (emmamglass/ProbioticsAndWomensHealth), a genome-scale metabolic model of Cupriavidus cauae: 8 reactions and 21 genes.
The model file names no subsystems; reactions are grouped by the subsystem or pathway that their identifiers have in BiGG, VMH, KEGG or MetaCyc, so a group may be only a fragment of its pathway.
Gene identifiers with a prefix, such as cgd:CR3_3577, appear to be sequence matches in KEGG and can belong to other species.

1. alkanesulfonate, reduced-FMN:oxygen oxidoreductase, EC 1.14.14.5
   Alkanesulfonate + O2 + FMNH2 <-> Sulfite + H2O + FMN + RCHO  (cytosol)
   Genes: cgd:CR3_3577 or pam:PANA_1376 or cgd:CR3_3962 or ret:RHE_PB00119 or ava:Ava_2443 or goc:CXX93_12340 or arh:AHiyo8_35660 or cgd:CR3_3964

2. Phosphoadenylyl-Sulfate Reductase (Thioredoxin), EC 1.8.4.8
   3-phosphoadenylylsulfate + trdrd <-> Adenosine 3-5-bisphosphate + H+ + Sulfite + trdox  (cytosol)
   Genes: phl:KKY_1894 or cgd:CR3_2177 or pdn:HMPREF9137_0365

3. Sulfite:ferricytochrome-c oxidoreductase, EC 1.8.2.1
   H2O + Sulfite + 2 Cytochrome c3+ <-> Sulfate + 3 H+ + 2 Cytochrome c2+  (cytosol)
   Genes: pue:FV140_19685 or cgd:CR3_3788

4. hydrogen-sulfide:flavocytochrome c oxidoreductase, EC 1.8.2.3
   H2S + 2 Cytochrome c3+ <-> S + H+ + 2 Cytochrome c2+  (cytosol)
   Genes: cgd:CR3_2737 or magq:MGMAQ_1799 or cbw:RR42_m4007 or ahr:V428_15160 or pbh:AAW51_0344

5. Sulfite oxidase, EC 1.8.3.1
   H2O + O2 + Sulfite -> H2O2 + Sulfate + H+  (cytosol)
   Genes: dai:Desaci_1434

6. thiosulfate:cyanide sulfurtranserase, EC 2.8.1.1
   HCN + H2S2O3 <-> Thiocyanate + H+ + Sulfite  (cytosol)
   Genes: cgd:CR3_1967

7. dimethyl sulfide:menaquinone oxidoreductase, EC 1.8.5.3
   Methyl sulfide + H2O + mql7 <-> DMSO + Menaquinol  (cytosol)
   Genes: dal:Dalk_4207

8. L-Homocysteine Hydrogen-Sulfide-Lyase (Deaminating; 2-Oxobutanoate-Forming), EC 4.4.1.2
   H2O + Homocysteine -> NH3 + H+ + 2-Oxobutyrate + H2S  (cytosol)

Subsystem: Sulfur metabolism